Oxidative phosphorylation in Jannaschia seosinensis

Class: Energy metabolism. Proteins placed by automatic annotation (unreviewed entries).

Member: cytochrome-c oxidase (EC 7.1.1.9). Genes: ctaD_1 (JSE7799_00181, A0A0M7B611), fixN (JSE7799_00229, A0A0M7B8E7)
  4 Fe(II)-[cytochrome c] + O2 + 8 H(+)(in) = 4 Fe(III)-[cytochrome c] + 2 H2O + 4 H(+)(out) [RHEA:11436]
Other members. Genes: ccoP (JSE7799_00226, A0A0M7B6B8)
